AGORA2 Lachnospiraceae nov ERR1022342: Plant polysaccharide degradation
Organism: Lachnospiraceae nov ERR1022342
5 reactions and 5 genes.
Reactions are grouped by the subsystem they have in other AGORA2 strains.

- Arabinotriose + 2 H2O -> 3 L-arabinose in the extracellular. arabinotriose arabinosidase (EC 3.2.1.55), encoded by ERR1022342.contigs.RAST.CDS.693.
- H2O + Stachyose <-> D-Galactose + Raffinose in the cytoplasm. a-galactosidase (stachyose) (EC 3.2.1.22), encoded by ERR1022342.contigs.RAST.CDS.2459 or ERR1022342.contigs.RAST.CDS.904 or ERR1022342.contigs.RAST.CDS.903.
- H2O + Raffinose -> D-Galactose + Sucrose in the cytoplasm. Raffinose galactohydrolase (EC 3.2.1.22), encoded by ERR1022342.contigs.RAST.CDS.903 or ERR1022342.contigs.RAST.CDS.904 or ERR1022342.contigs.RAST.CDS.2459.
- H2O + Raffinose -> D-Fructose + Melibiose in the cytoplasm. raffinose hydrolyzing enzyme (EC 3.2.1.26), encoded by ERR1022342.contigs.RAST.CDS.1383.
- H2O + Melibiose -> D-Galactose + D-glucose in the cytoplasm. a-galactosidase (melibiose) (EC 3.2.1.22), encoded by ERR1022342.contigs.RAST.CDS.2459 or ERR1022342.contigs.RAST.CDS.904 or ERR1022342.contigs.RAST.CDS.903.